Organism: Vibrio rumoiensis 1S-45. Proteins placed by automatic annotation (unreviewed entries).

Other members. Genes: efp (A1QC_02970, A0A1E5DYL8)

Pathway: polypeptide chain elongation (protein biosynthesis) in Vibrio rumoiensis 1S-45.
